Phosphatidylcholine biosynthesis in Zygosaccharomyces mellis

Class: Phospholipid metabolism. Proteins placed by automatic annotation (unreviewed entries).

Member: phosphatidylethanolamine N-methyltransferase (EC 2.1.1.17). Genes: CHO2 (ZYGM_002774, A0A4C2E8Y6)
  a 1,2-diacyl-sn-glycero-3-phosphoethanolamine + S-adenosyl-L-methionine = a 1,2-diacyl-sn-glycero-3-phospho-N-methylethanolamine + S-adenosyl-L-homocysteine + H(+) [RHEA:11164]
Member: phosphatidyl-N-methylethanolamine N-methyltransferase (EC 2.1.1.71). Genes: OPI3 (ZYGM_000908, A0A4C2E5F1)
  a 1,2-diacyl-sn-glycero-3-phospho-N-methylethanolamine + S-adenosyl-L-methionine = a 1,2-diacyl-sn-glycero-3-phospho-N,N-dimethylethanolamine + S-adenosyl-L-homocysteine + H(+) [RHEA:32735]
  a 1,2-diacyl-sn-glycero-3-phospho-N,N-dimethylethanolamine + S-adenosyl-L-methionine = a 1,2-diacyl-sn-glycero-3-phosphocholine + S-adenosyl-L-homocysteine + H(+) [RHEA:32739]
